# MPHOSPH9
Organism: Homo sapiens
Evidence: text mining, prediction, high-throughput screens or automatic expansion of pathway diagrams; not curated as such by hand
Identifier: Q99550
Protein name: M-phase phosphoprotein 9

Text-mined or predicted regulation:
- Transcription factors without a cited paper, each regulates transcription of MPHOSPH9: CEBPA, E2F1, EGR1, ETS1, GATA3, STAT1, ZNF263 [PAZAR, DoRothEA confidence D]; GLYR1, SP2 [ReMap, DoRothEA confidence D]; NFYB [HOCOMOCO, ReMap, DoRothEA confidence C]